Hexose metabolism in Salix brachista

Class: Carbohydrate metabolism. Proteins placed by automatic annotation (unreviewed entries).

Member: aldose 1-epimerase (EC 5.1.3.3). Genes: DKX38_027007 (A0A5N5JAY1), DKX38_027009 (A0A5N5JB46), DKX38_027356 (A0A5N5JBT9), DKX38_027008 (A0A5N5JF04), DKX38_027011 (A0A5N5JG57), DKX38_018440 (A0A5N5KN35)
  alpha-D-glucose = beta-D-glucose [RHEA:10264]
Member: hexokinase (EC 2.7.1.1). Genes: DKX38_028270 (A0A5N5J8X3), DKX38_009958 (A0A5N5MC60)
  a D-hexose + ATP = a D-hexose 6-phosphate + ADP + H(+) [RHEA:22740]
  D-fructose + ATP = D-fructose 6-phosphate + ADP + H(+) [RHEA:16125]
Other members. Genes: DKX38_024741 (A0A5N5JN13), DKX38_013926 (A0A5N5LED5), DKX38_010904 (A0A5N5LY40), DKX38_008581 (A0A5N5MRQ4), DKX38_001471 (A0A5N5P4U7)
